Glycine, serine, alanine, and threonine metabolism in Cellulomonas cellasea DSM 20118
Subsystem of EMBL GEMs Cellulomonas cellasea DSM 20118, a genome-scale metabolic model of Cellulomonas cellasea DSM 20118. It holds 3 reactions and 2 genes.
The model file names no subsystems; reactions are grouped by the subsystem or pathway that their identifiers have in BiGG, VMH, KEGG or MetaCyc, so a group may be only a fragment of its pathway.

- L-Homoserine + Nicotinamide adenine dinucleotide ⇌ L-Aspartate 4-semialdehyde + H+ + Nicotinamide adenine dinucleotide - reduced in the cytosol. HSDx (EC 1.1.1.3), encoded by WP_034635052.1.
- L-Allo-threonine → Acetaldehyde + Glycine in the cytosol. L-allo-Threonine Aldolase (EC 4.1.2.5), encoded by WP_084142605.1.
- L-Threonine → Acetaldehyde + Glycine in the cytosol. Threonine aldolase (EC 4.1.2.5), encoded by WP_084142605.1.

Genes: WP_034635052.1, WP_084142605.1